geranylgeranyl diphosphate biosynthesis

Organism: Zea mays Il14H
Source: MaizeGDB_E2P2_Il14H E2P2 pathway table (computationally predicted pathway/genome database)

Reaction steps:
1. (2E,6E)-farnesyl diphosphate + 3-methylbut-3-en-1-yl diphosphate => geranylgeranyl diphosphate + diphosphate (EC 2.5.1.29; FARNESYLTRANSTRANSFERASE-RXN)
   enzyme: geranylgeranyl diphosphate synthase, encoded by Zm00028ab109900, Zm00028ab159300, Zm00028ab192490, Zm00028ab257290, Zm00028ab304860, Zm00028ab334070, Zm00028ab342470, Zm00028ab351430, Zm00028ab370860

Genes (9): Zm00028ab109900, Zm00028ab159300, Zm00028ab192490, Zm00028ab257290, Zm00028ab304860, Zm00028ab334070, Zm00028ab342470, Zm00028ab351430, Zm00028ab370860

Identifier: PWY-5120
Synonyms: GGPP biosynthesis
Pathway class: Geranylgeranyl Diphosphate Biosynthesis
Linked pathways: (2E,6E)-farnesyl diphosphate -> trans, trans-farnesyl diphosphate biosynthesis
Evidence in the reference record: computational

Summary (from the reference record of this pathway):
General Information: Geranylgeranyl pyrophosphate (GGPP) is a crucial compound involved in the biosynthesis of a variety of terpenoids including chlorophylls, carotenoids, tocopherols, plastoquinones, and the plant hormones gibberellin and abscisic acid [PMID 12427975]. Moreover, GGPP is also used in posttranslational modifications of proteins (geranylgeranylation) which is important for membrane adhesion as well as the function of some proteins [PMID 11500541, 16183844]. In plants, GGPP is synthesized in two compartments at least: the cytosol and plastids. In both these compartments the formation of GGPP from isopentenyl pyrophosphate (IPP) and dimethylallyl pyrophosphate (DMAPP) is achieved through the same sequence of reactions, but the origin of the IPP and DMAPP differs. In the plastid, these compounds come from the methylerythritol phosphate pathway I whereas in the cytosol, they come from the mevalonate pathway I. The metabolic fate of GGPP also differs in the two compartments. Cytosolic GGPP is primarily used for protein geranylgeranylation whereas plastidic GGPP is used as an input into many important metabolic pathways [PMID 12427975].
